Pathway: Ribosome biogenesis in eukaryotes - Colletotrichum fioriniae
KEGG pathway cfj03008
Organism: Colletotrichum fioriniae (Eukaryotes > Fungi > Ascomycetes > Sordariomycetes)
Genes are placed on KEGG's reference pathway by orthology. The organism may not use every step.
Class: Genetic Information Processing > Translation

Ribosomes are the cellular factories responsible for making proteins. In eukaryotes, ribosome biogenesis involves the production and correct assembly of four rRNAs and about 80 ribosomal proteins. It requires hundreds of factors not present in the mature particle. In the absence of these proteins, ribosome biogenesis is stalled and cell growth is terminated even under optimal growth conditions. The primary pre-rRNA transcript is assembled into the 90S pre-ribosome, which contains both 40S and 60S assembly factors. Within this complex, the pre-rRNA is cleaved. pre-60S ribosomes are subjected to several sequential processing steps in the nucleoplasm involving numerous assembly intermediates before it is exported to the cytoplasm and matured into the 60S ribosomal subunit. The pre-40S ribosome is matured to the small ribosomal subunit in the cytoplasm by cleavage.

Genes:
  CFIO01_03477: casein kinase II regulatory subunit [K03115]
  CFIO01_08126: casein kinase II subunit beta-2 [K03115]
  CFIO01_12306: casein kinase II subunit alpha [K03097; EC 2.7.11.1]
  CFIO01_04250: nrap protein [K14544]
  CFIO01_05531: meiotic recombination protein DMC1 [K14545]
  CFIO01_04714: hypothetical protein [K14546]
  CFIO01_10290: U3 small nucleolar RNA-associated protein [K14548]
  CFIO01_01975: WD domain-containing protein [K14549]
  CFIO01_10593: BP28CT domain-containing protein [K14550]
  CFIO01_07641: WD domain-containing protein [K14552]
  CFIO01_11037: U3 small nucleolar RNA-associated protein [K14553]
  CFIO01_06898: WD domain-containing protein [K14554]
  CFIO01_07010: WD repeat domain-containing protein [K14555]
  CFIO01_12497: WD domain-containing protein [K14556]
  CFIO01_08645: U3 small nucleolar RNA-associated protein 6 [K14557]
  CFIO01_10101: periodic tryptophan protein 2 [K14558]
  CFIO01_02000: U3 small nucleolar ribonucleoprotein Mpp10 [K14559]
  CFIO01_08915: U3 small nucleolar ribonucleoprotein IMP3 [K14560]
  CFIO01_04503: brix domain-containing protein [K14561]
  CFIO01_12229: fibrillarin [K14563; EC 2.1.1.-]
  CFIO01_05617: NOSIC domain-containing protein [K14564]
  CFIO01_08452: NOSIC domain-containing protein [K14565]
  CFIO01_02392: ribonucleoprotein-associated protein [K12845]
  CFIO01_06964: centromere/microtubule-binding protein cbf5 [K11131; EC 5.4.99.-]
  CFIO01_02372: ribosomal protein L7Ae/L30e/S12e/Gadd45 [K11129]
  CFIO01_08080: H/ACA ribonucleoprotein complex subunit 1 [K11128]
  CFIO01_09744: H/ACA ribonucleoprotein complex subunit 3 [K11130]
  CFIO01_08940: hypothetical protein [K14566]
  CFIO01_06365: hypothetical protein [K14567]
  CFIO01_05494: RNase3 domain-containing protein [K03685; EC 3.1.26.3]
  CFIO01_07719: hypothetical protein [K03685; EC 3.1.26.3]
  CFIO01_13307: essential for mitotic growth 1 [K14568; EC 2.1.1.260]
  CFIO01_00478: AARP2CN domain-containing protein [K14569]
  CFIO01_10305: hypothetical protein [K14521; EC 2.3.1.-]
  CFIO01_02998: 18S rRNA biogenesis protein RCL1 [K11108]
  CFIO01_12783: POPLD domain-containing protein [K01164; EC 3.1.26.5]
  CFIO01_03323: hypothetical protein [K14522; EC 3.1.26.5]
  CFIO01_05655: ribonuclease P protein subunit p29 [K03538; EC 3.1.26.5]
  CFIO01_10365: Rpp14 family protein [K03537; EC 3.1.26.5]
  CFIO01_01504: hypothetical protein [K14526; EC 3.1.26.5]
  CFIO01_07579: hypothetical protein [K14528; EC 3.1.26.5]
  CFIO01_10996: RNase P subunit p30 [K03539; EC 3.1.26.5]
  CFIO01_00276: ribonuclease P 40kDa subunit [K14530; EC 3.1.26.5]
  CFIO01_10937: exonuclease [K14570; EC 3.1.-.-]
  CFIO01_02375: exonuclease [K14570; EC 3.1.-.-]
  CFIO01_02020: exonuclease [K13288; EC 3.1.-.-]
  CFIO01_08931: XRN 5'-3' exonuclease [K12618; EC 3.1.13.-]
  CFIO01_12490: XRN 5'-3' exonuclease [K12619; EC 3.1.13.-]
  CFIO01_12273: nucleolar GTP-binding protein 1 [K06943]
  CFIO01_06680: NGP1NT domain-containing protein [K14537]
  CFIO01_10927: hypothetical protein [K14538]
  CFIO01_06563: ATPase [K14571]
  CFIO01_10588: ATPase [K14572]
  CFIO01_10771: RNA recognition domain-containing protein [K14573]
  CFIO01_09743: hypothetical protein [K11883]
  CFIO01_02931: casein kinase I hhp1 [K14758; EC 2.7.11.1]
  CFIO01_01434: GTP-binding nuclear protein GSP1/Ran [K07936]
  CFIO01_06564: hypothetical protein [K14290]
  CFIO01_09132: NMD3 family protein [K07562]
  CFIO01_10753: TAP domain-containing protein [K14284]
  CFIO01_10535: nuclear transport factor 2 domain-containing protein [K14285]
  CFIO01_08546: eIF-6 family protein [K03264]
  CFIO01_03199: hypothetical protein [K14574]
  CFIO01_07963: elongation factor Tu GTP binding domain-containing protein [K14536; EC 3.6.5.-]
  CFIO01_06959: hypothetical protein [K14539; EC 3.6.1.-]
  CFIO01_07854: ATPase [K14575]
  CFIO01_02735: RIO1 family protein [K07178; EC 2.7.11.1]
  CFIO01_09286: RIO1 family protein [K07179; EC 2.7.11.1]
